Clusters of the STRING functional association network
Organism: Sulfurovum lithotrophicum
Each line gives the genes, then the name.

AKF25661.1 (Hypothetical protein); AKF25662.1 (Hypothetical protein); AKF25664.1 (Glutamate-pyruvate aminotransferase); AKF25665.1 (Hypothetical protein); AKF26049.1 (RNA methyltransferase); AKF25666.1 (16S rRNA methyltransferase) -> Mixed, incl. rRNA (cytosine) methyltransferase activity, and RNA 2-O ribose methyltransferase substrate binding
AKF24008.1 (UDP-N-acetylmuramoylalanyl-D-glutamate--2, 6-diaminopimelate ligase); murD (UDP-N-acetylmuramoyl-L-alanyl-D-glutamate synthetase); AKF24083.1 (phospho-N-acetylmuramoyl-pentapeptide- transferase); AKF25890.1 (Hypothetical protein); AKF24237.1 (Alanine racemase); AKF24321.1 (Peptidase M24); AKF24378.1 (Glutamate racemase); AKF24497.1 (Hypothetical protein); AKF24502.1 (Sporulation initiation inhibitor Soj); AKF24503.1 (Chromosome partitioning protein ParB); AKF24538.1 (N-acetylmuramoyl-L-alanine amidase); AKF24539.1 (N-acetylmuramoyl-L-alanine amidase); AKF24593.1 (Hypothetical protein); AKF25942.1 (Hypothetical protein); AKF25951.1 (Cell division protein FtsK); AKF24693.1 (Hypothetical protein); AKF25953.1 (Aminodeoxychorismate lyase); AKF24702.1 (Hypothetical protein); AKF24723.1 (Rod shape-determining protein MreC); AKF24724.1 (Rod shape-determining protein MreB); AKF24765.1 (Penicillin-binding protein); AKF24841.1 (Hypothetical protein); AKF24850.1 (Lytic murein transglycosylase); AKF24851.1 (Membrane protein); murA (UDP-N-acetylglucosamine 1-carboxyvinyltransferase); AKF25166.1 (Hypothetical protein); AKF25167.1 (Rod shape-determining protein RodA); AKF25256.1 (UDP-N-acetylmuramoylalanyl-D-glutamyl-2, 6-diaminopimelate--D-alanyl-D); AKF25262.1 (Hypothetical protein); AKF25263.1 (Multidrug transporter MurJ); AKF25316.1 (Hypothetical protein); AKF25317.1 (Zinc metalloprotease); AKF26011.1 (Hypothetical protein); AKF25335.1 (Hypothetical protein); AKF25336.1 (Cell division protein FtsA); AKF25337.1 (Cell division protein FtsZ); AKF25338.1 (Hypothetical protein); AKF26012.1 (Glutathionylspermidine synthase); AKF25362.1 (Hypothetical protein); AKF25363.1 (Hypothetical protein); AKF25488.1 (Hypothetical protein); AKF25523.1 (UDP-N-acetylmuramate--alanine ligase); AKF26040.1 (Penicillin-binding protein); AKF25576.1 (UDP-diphospho-muramoylpentapeptide beta-N-acetylglucosaminyltransferas); AKF25577.1 (Cell division protein); AKF26042.1 (Cell division protein FtsI); ddl (D-alanine--D-alanine ligase); murB (UDP-N-acetylenolpyruvoylglucosamine reductase) -> Mixed, incl. Regulation of cell shape, and Peptidoglycan muralytic activity
AKF24008.1 (UDP-N-acetylmuramoylalanyl-D-glutamate--2, 6-diaminopimelate ligase); murD (UDP-N-acetylmuramoyl-L-alanyl-D-glutamate synthetase); AKF24083.1 (phospho-N-acetylmuramoyl-pentapeptide- transferase); AKF25890.1 (Hypothetical protein); AKF24237.1 (Alanine racemase); AKF24321.1 (Peptidase M24); AKF24378.1 (Glutamate racemase); AKF24538.1 (N-acetylmuramoyl-L-alanine amidase); AKF24539.1 (N-acetylmuramoyl-L-alanine amidase); AKF25942.1 (Hypothetical protein); AKF24693.1 (Hypothetical protein); AKF25953.1 (Aminodeoxychorismate lyase); AKF24702.1 (Hypothetical protein); AKF24723.1 (Rod shape-determining protein MreC); AKF24724.1 (Rod shape-determining protein MreB); AKF24765.1 (Penicillin-binding protein); AKF24841.1 (Hypothetical protein); AKF24850.1 (Lytic murein transglycosylase); AKF24851.1 (Membrane protein); murA (UDP-N-acetylglucosamine 1-carboxyvinyltransferase); AKF25166.1 (Hypothetical protein); AKF25167.1 (Rod shape-determining protein RodA); AKF25256.1 (UDP-N-acetylmuramoylalanyl-D-glutamyl-2, 6-diaminopimelate--D-alanyl-D); AKF25316.1 (Hypothetical protein); AKF25317.1 (Zinc metalloprotease); AKF26011.1 (Hypothetical protein); AKF25335.1 (Hypothetical protein); AKF25336.1 (Cell division protein FtsA); AKF25337.1 (Cell division protein FtsZ); AKF25338.1 (Hypothetical protein); AKF26012.1 (Glutathionylspermidine synthase); AKF25488.1 (Hypothetical protein); AKF25523.1 (UDP-N-acetylmuramate--alanine ligase); AKF26040.1 (Penicillin-binding protein); AKF25576.1 (UDP-diphospho-muramoylpentapeptide beta-N-acetylglucosaminyltransferas); AKF25577.1 (Cell division protein); AKF26042.1 (Cell division protein FtsI); ddl (D-alanine--D-alanine ligase); murB (UDP-N-acetylenolpyruvoylglucosamine reductase) -> Mixed, incl. Regulation of cell shape, and Peptidoglycan muralytic activity
AKF24008.1 (UDP-N-acetylmuramoylalanyl-D-glutamate--2, 6-diaminopimelate ligase); murD (UDP-N-acetylmuramoyl-L-alanyl-D-glutamate synthetase); AKF24083.1 (phospho-N-acetylmuramoyl-pentapeptide- transferase); AKF25890.1 (Hypothetical protein); AKF24237.1 (Alanine racemase); AKF24321.1 (Peptidase M24); AKF24378.1 (Glutamate racemase); AKF24538.1 (N-acetylmuramoyl-L-alanine amidase); AKF24539.1 (N-acetylmuramoyl-L-alanine amidase); AKF25942.1 (Hypothetical protein); AKF24702.1 (Hypothetical protein); AKF24723.1 (Rod shape-determining protein MreC); AKF24724.1 (Rod shape-determining protein MreB); AKF24765.1 (Penicillin-binding protein); AKF24841.1 (Hypothetical protein); murA (UDP-N-acetylglucosamine 1-carboxyvinyltransferase); AKF25167.1 (Rod shape-determining protein RodA); AKF25256.1 (UDP-N-acetylmuramoylalanyl-D-glutamyl-2, 6-diaminopimelate--D-alanyl-D); AKF25335.1 (Hypothetical protein); AKF25336.1 (Cell division protein FtsA); AKF25337.1 (Cell division protein FtsZ); AKF25338.1 (Hypothetical protein); AKF26012.1 (Glutathionylspermidine synthase); AKF25488.1 (Hypothetical protein); AKF25523.1 (UDP-N-acetylmuramate--alanine ligase); AKF26040.1 (Penicillin-binding protein); AKF25576.1 (UDP-diphospho-muramoylpentapeptide beta-N-acetylglucosaminyltransferas); AKF25577.1 (Cell division protein); AKF26042.1 (Cell division protein FtsI); ddl (D-alanine--D-alanine ligase); murB (UDP-N-acetylenolpyruvoylglucosamine reductase) -> Mixed, incl. Regulation of cell shape, and Penicillin binding
AKF24008.1 (UDP-N-acetylmuramoylalanyl-D-glutamate--2, 6-diaminopimelate ligase); murD (UDP-N-acetylmuramoyl-L-alanyl-D-glutamate synthetase); AKF24083.1 (phospho-N-acetylmuramoyl-pentapeptide- transferase); AKF25890.1 (Hypothetical protein); AKF24237.1 (Alanine racemase); AKF24321.1 (Peptidase M24); AKF24378.1 (Glutamate racemase); AKF24538.1 (N-acetylmuramoyl-L-alanine amidase); AKF24539.1 (N-acetylmuramoyl-L-alanine amidase); AKF25942.1 (Hypothetical protein); AKF24702.1 (Hypothetical protein); AKF24723.1 (Rod shape-determining protein MreC); AKF24724.1 (Rod shape-determining protein MreB); AKF24765.1 (Penicillin-binding protein); AKF24841.1 (Hypothetical protein); murA (UDP-N-acetylglucosamine 1-carboxyvinyltransferase); AKF25167.1 (Rod shape-determining protein RodA); AKF25256.1 (UDP-N-acetylmuramoylalanyl-D-glutamyl-2, 6-diaminopimelate--D-alanyl-D); AKF25488.1 (Hypothetical protein); AKF25523.1 (UDP-N-acetylmuramate--alanine ligase); AKF26040.1 (Penicillin-binding protein); AKF25576.1 (UDP-diphospho-muramoylpentapeptide beta-N-acetylglucosaminyltransferas); AKF25577.1 (Cell division protein); AKF26042.1 (Cell division protein FtsI); ddl (D-alanine--D-alanine ligase); murB (UDP-N-acetylenolpyruvoylglucosamine reductase) -> Peptidoglycan biosynthesis, and Regulation of cell shape
AKF24008.1 (UDP-N-acetylmuramoylalanyl-D-glutamate--2, 6-diaminopimelate ligase); murD (UDP-N-acetylmuramoyl-L-alanyl-D-glutamate synthetase); AKF24083.1 (phospho-N-acetylmuramoyl-pentapeptide- transferase); AKF24237.1 (Alanine racemase); AKF24378.1 (Glutamate racemase); AKF24723.1 (Rod shape-determining protein MreC); AKF24724.1 (Rod shape-determining protein MreB); AKF24765.1 (Penicillin-binding protein); murA (UDP-N-acetylglucosamine 1-carboxyvinyltransferase); AKF25167.1 (Rod shape-determining protein RodA); AKF25256.1 (UDP-N-acetylmuramoylalanyl-D-glutamyl-2, 6-diaminopimelate--D-alanyl-D); AKF25523.1 (UDP-N-acetylmuramate--alanine ligase); AKF25576.1 (UDP-diphospho-muramoylpentapeptide beta-N-acetylglucosaminyltransferas); AKF25577.1 (Cell division protein); AKF26042.1 (Cell division protein FtsI); ddl (D-alanine--D-alanine ligase); murB (UDP-N-acetylenolpyruvoylglucosamine reductase) -> Peptidoglycan biosynthesis, and Cell cycle protein
AKF24008.1 (UDP-N-acetylmuramoylalanyl-D-glutamate--2, 6-diaminopimelate ligase); murD (UDP-N-acetylmuramoyl-L-alanyl-D-glutamate synthetase); AKF24083.1 (phospho-N-acetylmuramoyl-pentapeptide- transferase); AKF24237.1 (Alanine racemase); murA (UDP-N-acetylglucosamine 1-carboxyvinyltransferase); AKF25256.1 (UDP-N-acetylmuramoylalanyl-D-glutamyl-2, 6-diaminopimelate--D-alanyl-D); AKF25523.1 (UDP-N-acetylmuramate--alanine ligase); AKF25576.1 (UDP-diphospho-muramoylpentapeptide beta-N-acetylglucosaminyltransferas); AKF25577.1 (Cell division protein); AKF26042.1 (Cell division protein FtsI); ddl (D-alanine--D-alanine ligase); murB (UDP-N-acetylenolpyruvoylglucosamine reductase) -> Peptidoglycan biosynthesis
AKF24008.1 (UDP-N-acetylmuramoylalanyl-D-glutamate--2, 6-diaminopimelate ligase); murD (UDP-N-acetylmuramoyl-L-alanyl-D-glutamate synthetase); AKF24083.1 (phospho-N-acetylmuramoyl-pentapeptide- transferase); AKF25256.1 (UDP-N-acetylmuramoylalanyl-D-glutamyl-2, 6-diaminopimelate--D-alanyl-D); AKF25523.1 (UDP-N-acetylmuramate--alanine ligase); AKF25576.1 (UDP-diphospho-muramoylpentapeptide beta-N-acetylglucosaminyltransferas) -> Mur ligase middle domain, and Vancomycin resistance
AKF24321.1 (Peptidase M24); AKF24538.1 (N-acetylmuramoyl-L-alanine amidase); AKF24539.1 (N-acetylmuramoyl-L-alanine amidase); AKF25488.1 (Hypothetical protein); AKF26040.1 (Penicillin-binding protein) -> Ami_3, and Septum digestion after cytokinesis
AKF25335.1 (Hypothetical protein); AKF25336.1 (Cell division protein FtsA); AKF25337.1 (Cell division protein FtsZ); AKF25338.1 (Hypothetical protein); AKF26012.1 (Glutathionylspermidine synthase) -> Reproduction, and PPIC-type PPIASE domain
AKF24850.1 (Lytic murein transglycosylase); AKF24851.1 (Membrane protein); AKF25166.1 (Hypothetical protein); AKF25316.1 (Hypothetical protein); AKF25317.1 (Zinc metalloprotease); AKF26011.1 (Hypothetical protein) -> Mixed, incl. Regulation of pH, and Transglycosylase SLT domain
AKF24497.1 (Hypothetical protein); AKF24502.1 (Sporulation initiation inhibitor Soj); AKF24503.1 (Chromosome partitioning protein ParB); AKF24593.1 (Hypothetical protein); AKF25951.1 (Cell division protein FtsK) -> Chromosome segregation, and AAA domain
AKF24091.1 (Hypothetical protein); AKF24146.1 (Peptide-binding protein); AKF24230.1 (Transporter); AKF24266.1 (Hypothetical protein); AKF24268.1 (Hypothetical protein); AKF24269.1 (Hypothetical protein); AKF24270.1 (Hypothetical protein); AKF24271.1 (Hypothetical protein); AKF24310.1 (Hypothetical protein); AKF24395.1 (Hypothetical protein); AKF24426.1 (Phosphoesterase); AKF24510.1 (Biopolymer transporter); AKF24511.1 (Biopolymer transporter ExbD); AKF24512.1 (Hypothetical protein); AKF24515.1 (Translocation protein TolB); AKF24516.1 (Lipoprotein); AKF24517.1 (Hypothetical protein); AKF24554.1 (Methyltransferase); AKF24555.1 (Hypothetical protein); AKF24556.1 (Hypothetical protein); AKF24600.1 (Biopolymer transporter ExbD); AKF25943.1 (Biopolymer transporter ExbB); AKF24612.1 (Hypothetical protein); AKF24694.1 (Hypothetical protein); AKF24695.1 (Membrane protein); AKF24697.1 (Hypothetical protein); AKF24734.1 (Hypothetical protein); AKF24777.1 (DNA polymerase III subunit epsilon); AKF24779.1 (Hypothetical protein); AKF24781.1 (Membrane protein); AKF25222.1 (Hypothetical protein); AKF25223.1 (Hypothetical protein); AKF25224.1 (Hypothetical protein); AKF25225.1 (Iron ABC transporter permease); AKF25580.1 (ABC transporter ATP-binding protein); AKF25700.1 (Recombinase RecB); AKF25701.1 (Hypothetical protein) -> Mixed, incl. Protein transport, and Exonuclease
AKF24091.1 (Hypothetical protein); AKF24146.1 (Peptide-binding protein); AKF24230.1 (Transporter); AKF24310.1 (Hypothetical protein); AKF24395.1 (Hypothetical protein); AKF24426.1 (Phosphoesterase); AKF24510.1 (Biopolymer transporter); AKF24511.1 (Biopolymer transporter ExbD); AKF24512.1 (Hypothetical protein); AKF24515.1 (Translocation protein TolB); AKF24516.1 (Lipoprotein); AKF24517.1 (Hypothetical protein); AKF24554.1 (Methyltransferase); AKF24555.1 (Hypothetical protein); AKF24556.1 (Hypothetical protein); AKF24600.1 (Biopolymer transporter ExbD); AKF25943.1 (Biopolymer transporter ExbB); AKF24612.1 (Hypothetical protein); AKF24694.1 (Hypothetical protein); AKF24695.1 (Membrane protein); AKF24734.1 (Hypothetical protein); AKF24777.1 (DNA polymerase III subunit epsilon); AKF24779.1 (Hypothetical protein); AKF24781.1 (Membrane protein); AKF25222.1 (Hypothetical protein); AKF25223.1 (Hypothetical protein); AKF25224.1 (Hypothetical protein); AKF25225.1 (Iron ABC transporter permease); AKF25580.1 (ABC transporter ATP-binding protein); AKF25700.1 (Recombinase RecB); AKF25701.1 (Hypothetical protein) -> Mixed, incl. Protein transport, and Exonuclease
AKF24091.1 (Hypothetical protein); AKF24310.1 (Hypothetical protein); AKF24395.1 (Hypothetical protein); AKF24510.1 (Biopolymer transporter); AKF24511.1 (Biopolymer transporter ExbD); AKF24512.1 (Hypothetical protein); AKF24515.1 (Translocation protein TolB); AKF24516.1 (Lipoprotein); AKF24517.1 (Hypothetical protein); AKF24600.1 (Biopolymer transporter ExbD); AKF25943.1 (Biopolymer transporter ExbB); AKF24695.1 (Membrane protein); AKF24734.1 (Hypothetical protein); AKF25222.1 (Hypothetical protein); AKF25223.1 (Hypothetical protein); AKF25224.1 (Hypothetical protein); AKF25225.1 (Iron ABC transporter permease); AKF25580.1 (ABC transporter ATP-binding protein) -> Mixed, incl. Protein transport, and Transmembrane beta strand
AKF24310.1 (Hypothetical protein); AKF24395.1 (Hypothetical protein); AKF24510.1 (Biopolymer transporter); AKF24511.1 (Biopolymer transporter ExbD); AKF24512.1 (Hypothetical protein); AKF24515.1 (Translocation protein TolB); AKF24516.1 (Lipoprotein); AKF24517.1 (Hypothetical protein); AKF24600.1 (Biopolymer transporter ExbD); AKF25943.1 (Biopolymer transporter ExbB); AKF24734.1 (Hypothetical protein) -> Mixed, incl. Biopolymer transport protein ExbD/TolR, and MotA/TolQ/ExbB proton channel family
AKF24510.1 (Biopolymer transporter); AKF24511.1 (Biopolymer transporter ExbD); AKF24512.1 (Hypothetical protein); AKF24600.1 (Biopolymer transporter ExbD); AKF25943.1 (Biopolymer transporter ExbB); AKF24734.1 (Hypothetical protein) -> Biopolymer transport protein ExbD/TolR, and MotA/TolQ/ExbB proton channel family
AKF24310.1 (Hypothetical protein); AKF24395.1 (Hypothetical protein); AKF24515.1 (Translocation protein TolB); AKF24516.1 (Lipoprotein); AKF24517.1 (Hypothetical protein) -> Membrane assembly, and OmpA family
AKF24091.1 (Hypothetical protein); AKF25222.1 (Hypothetical protein); AKF25223.1 (Hypothetical protein); AKF25224.1 (Hypothetical protein); AKF25225.1 (Iron ABC transporter permease) -> Cobalamin transport, and ABC 3 transport family
AKF24146.1 (Peptide-binding protein); AKF24230.1 (Transporter); AKF24426.1 (Phosphoesterase); AKF24554.1 (Methyltransferase); AKF24555.1 (Hypothetical protein); AKF24556.1 (Hypothetical protein); AKF24612.1 (Hypothetical protein); AKF24694.1 (Hypothetical protein); AKF24777.1 (DNA polymerase III subunit epsilon); AKF24779.1 (Hypothetical protein); AKF24781.1 (Membrane protein); AKF25700.1 (Recombinase RecB); AKF25701.1 (Hypothetical protein) -> Mixed, incl. Exonuclease, and Horizontal gene transfer
AKF24146.1 (Peptide-binding protein); AKF24230.1 (Transporter); AKF24426.1 (Phosphoesterase); AKF24694.1 (Hypothetical protein); AKF25700.1 (Recombinase RecB); AKF25701.1 (Hypothetical protein) -> Mixed, incl. Horizontal gene transfer, and DNA helicase, UvrD/REP type
AKF24266.1 (Hypothetical protein); AKF24268.1 (Hypothetical protein); AKF24269.1 (Hypothetical protein); AKF24270.1 (Hypothetical protein); AKF24271.1 (Hypothetical protein); AKF24697.1 (Hypothetical protein) -> Mixed, incl. Chaperone-mediated protein folding, and Lipoprotein localization to membrane
AKF24167.1 (50S ribosomal protein L11); AKF25892.1 (50S ribosomal protein L1); AKF24168.1 (50S ribosomal protein L10); AKF24169.1 (50S ribosomal protein L7); rpsG (30S ribosomal protein S7); fusA (Elongation factor G); rplU (50S ribosomal protein L21); rpmA (50S ribosomal protein L27); rplM (50S ribosomal protein L13); rplT (50S ribosomal protein L20); rpmI (50S ribosomal protein L35) -> Ribosome
AKF24022.1 (Ribonuclease HII); AKF24076.1 (Hypothetical protein); AKF24281.1 (Hypothetical protein); AKF24322.1 (UDP-3-O-(3-hydroxymyristoyl) glucosamine N-acyltransferase); AKF24339.1 (Cell division protein FtsH); AKF24340.1 (Ribosomal protein L11 methyltransferase); AKF24343.1 (Lipopolysaccharide heptosyltransferase); AKF24344.1 (Lipid A biosynthesis acyltransferase); AKF25915.1 (Hypothetical protein); AKF24345.1 (Lipopolysaccharide heptosyltransferase); AKF25916.1 (Family 2 glycosyl transferase); AKF24346.1 (Family 2 glycosyl transferase); AKF24347.1 (ADP-heptose--LPS heptosyltransferase); AKF24384.1 (2-dehydro-3-deoxyphosphooctonate aldolase); AKF24451.1 (Hypothetical protein); AKF24467.1 (UDP-3-O-(3-hydroxymyristoyl) glucosamine N-acyltransferase); kdsB (3-deoxy-manno-octulosonate cytidylyltransferase); AKF25940.1 (Tetraacyldisaccharide 4'-kinase); AKF24720.1 (Histidine triad (HIT) protein); AKF25957.1 (Sua5 YciO YrdC YwlC family protein); AKF24721.1 (Hypothetical protein); AKF24726.1 (UDP-N-acetylglucosamine acyltransferase); AKF24727.1 (3-hydroxyacyl-ACP dehydratase); AKF24728.1 (Diacylglucosamine hydrolase like protein); AKF24729.1 (ipid-A-disaccharide synthase); AKF24730.1 (Hypothetical protein); AKF24731.1 (Hypothetical protein); AKF25958.1 (Sodium:proton antiporter); AKF24732.1 (Hypothetical protein); AKF24757.1 (Hydrolase TatD); AKF24758.1 (Lipoprotein); AKF25961.1 (3-deoxy-D-manno-octulosonate 8-phosphate phosphatase); AKF24760.1 (Hypothetical protein); AKF24761.1 (Hypothetical protein); AKF24762.1 (GTP-binding protein); AKF24763.1 (Acetyltransferase); AKF24764.1 (Hypothetical protein); AKF25088.1 (Hypothetical protein); AKF25216.1 (ABC transporter); AKF25503.1 (Hypothetical protein); AKF25560.1 (3-deoxy-D-manno-octulosonic acid transferase); AKF25827.1 (Hypothetical protein) -> Mixed, incl. Lipopolysaccharide biosynthesis, and Lipopolysaccharide transport
AKF24076.1 (Hypothetical protein); AKF24281.1 (Hypothetical protein); AKF24322.1 (UDP-3-O-(3-hydroxymyristoyl) glucosamine N-acyltransferase); AKF24339.1 (Cell division protein FtsH); AKF24340.1 (Ribosomal protein L11 methyltransferase); AKF24343.1 (Lipopolysaccharide heptosyltransferase); AKF24344.1 (Lipid A biosynthesis acyltransferase); AKF25915.1 (Hypothetical protein); AKF24345.1 (Lipopolysaccharide heptosyltransferase); AKF25916.1 (Family 2 glycosyl transferase); AKF24346.1 (Family 2 glycosyl transferase); AKF24347.1 (ADP-heptose--LPS heptosyltransferase); AKF24384.1 (2-dehydro-3-deoxyphosphooctonate aldolase); AKF24451.1 (Hypothetical protein); AKF24467.1 (UDP-3-O-(3-hydroxymyristoyl) glucosamine N-acyltransferase); kdsB (3-deoxy-manno-octulosonate cytidylyltransferase); AKF25940.1 (Tetraacyldisaccharide 4'-kinase); AKF24726.1 (UDP-N-acetylglucosamine acyltransferase); AKF24727.1 (3-hydroxyacyl-ACP dehydratase); AKF24729.1 (ipid-A-disaccharide synthase); AKF24757.1 (Hydrolase TatD); AKF24758.1 (Lipoprotein); AKF25961.1 (3-deoxy-D-manno-octulosonate 8-phosphate phosphatase); AKF24760.1 (Hypothetical protein); AKF24761.1 (Hypothetical protein); AKF24762.1 (GTP-binding protein); AKF24763.1 (Acetyltransferase); AKF24764.1 (Hypothetical protein); AKF25088.1 (Hypothetical protein); AKF25216.1 (ABC transporter); AKF25560.1 (3-deoxy-D-manno-octulosonic acid transferase); AKF25827.1 (Hypothetical protein) -> Lipopolysaccharide biosynthesis, and Lipopolysaccharide transport
AKF24076.1 (Hypothetical protein); AKF24281.1 (Hypothetical protein); AKF24322.1 (UDP-3-O-(3-hydroxymyristoyl) glucosamine N-acyltransferase); AKF24339.1 (Cell division protein FtsH); AKF24340.1 (Ribosomal protein L11 methyltransferase); AKF24343.1 (Lipopolysaccharide heptosyltransferase); AKF24344.1 (Lipid A biosynthesis acyltransferase); AKF25915.1 (Hypothetical protein); AKF24345.1 (Lipopolysaccharide heptosyltransferase); AKF25916.1 (Family 2 glycosyl transferase); AKF24346.1 (Family 2 glycosyl transferase); AKF24347.1 (ADP-heptose--LPS heptosyltransferase); AKF24384.1 (2-dehydro-3-deoxyphosphooctonate aldolase); AKF24451.1 (Hypothetical protein); AKF24467.1 (UDP-3-O-(3-hydroxymyristoyl) glucosamine N-acyltransferase); kdsB (3-deoxy-manno-octulosonate cytidylyltransferase); AKF25940.1 (Tetraacyldisaccharide 4'-kinase); AKF24726.1 (UDP-N-acetylglucosamine acyltransferase); AKF24727.1 (3-hydroxyacyl-ACP dehydratase); AKF24729.1 (ipid-A-disaccharide synthase); AKF25961.1 (3-deoxy-D-manno-octulosonate 8-phosphate phosphatase); AKF25088.1 (Hypothetical protein); AKF25216.1 (ABC transporter); AKF25560.1 (3-deoxy-D-manno-octulosonic acid transferase); AKF25827.1 (Hypothetical protein) -> Lipopolysaccharide biosynthesis, and Lipopolysaccharide transport
AKF24076.1 (Hypothetical protein); AKF24281.1 (Hypothetical protein); AKF24322.1 (UDP-3-O-(3-hydroxymyristoyl) glucosamine N-acyltransferase); AKF24344.1 (Lipid A biosynthesis acyltransferase); AKF24384.1 (2-dehydro-3-deoxyphosphooctonate aldolase); AKF24451.1 (Hypothetical protein); AKF24467.1 (UDP-3-O-(3-hydroxymyristoyl) glucosamine N-acyltransferase); kdsB (3-deoxy-manno-octulosonate cytidylyltransferase); AKF25940.1 (Tetraacyldisaccharide 4'-kinase); AKF24726.1 (UDP-N-acetylglucosamine acyltransferase); AKF24727.1 (3-hydroxyacyl-ACP dehydratase); AKF24729.1 (ipid-A-disaccharide synthase); AKF25961.1 (3-deoxy-D-manno-octulosonate 8-phosphate phosphatase); AKF25088.1 (Hypothetical protein); AKF25216.1 (ABC transporter); AKF25560.1 (3-deoxy-D-manno-octulosonic acid transferase); AKF25827.1 (Hypothetical protein) -> Lipopolysaccharide biosynthesis, and Lipopolysaccharide transport
AKF24322.1 (UDP-3-O-(3-hydroxymyristoyl) glucosamine N-acyltransferase); AKF24384.1 (2-dehydro-3-deoxyphosphooctonate aldolase); AKF24467.1 (UDP-3-O-(3-hydroxymyristoyl) glucosamine N-acyltransferase); kdsB (3-deoxy-manno-octulosonate cytidylyltransferase); AKF25940.1 (Tetraacyldisaccharide 4'-kinase); AKF24726.1 (UDP-N-acetylglucosamine acyltransferase); AKF24727.1 (3-hydroxyacyl-ACP dehydratase); AKF24729.1 (ipid-A-disaccharide synthase); AKF25961.1 (3-deoxy-D-manno-octulosonate 8-phosphate phosphatase); AKF25088.1 (Hypothetical protein); AKF25560.1 (3-deoxy-D-manno-octulosonic acid transferase); AKF25827.1 (Hypothetical protein) -> Lipid A biosynthesis, and Lipopolysaccharide biosynthesis
AKF24322.1 (UDP-3-O-(3-hydroxymyristoyl) glucosamine N-acyltransferase); AKF24467.1 (UDP-3-O-(3-hydroxymyristoyl) glucosamine N-acyltransferase); AKF24726.1 (UDP-N-acetylglucosamine acyltransferase); AKF24727.1 (3-hydroxyacyl-ACP dehydratase); AKF24729.1 (ipid-A-disaccharide synthase); AKF25088.1 (Hypothetical protein) -> Lipid A biosynthesis
AKF24167.1 (50S ribosomal protein L11); AKF25892.1 (50S ribosomal protein L1); AKF24168.1 (50S ribosomal protein L10); AKF24169.1 (50S ribosomal protein L7); rpsG (30S ribosomal protein S7); fusA (Elongation factor G) -> Mixed, incl. Large ribosomal subunit rRNA binding, and Translation regulation
AKF24384.1 (2-dehydro-3-deoxyphosphooctonate aldolase); kdsB (3-deoxy-manno-octulosonate cytidylyltransferase); AKF25940.1 (Tetraacyldisaccharide 4'-kinase); AKF25961.1 (3-deoxy-D-manno-octulosonate 8-phosphate phosphatase); AKF25560.1 (3-deoxy-D-manno-octulosonic acid transferase); AKF25827.1 (Hypothetical protein) -> Lipopolysaccharide biosynthesis, and CBS domain
AKF24343.1 (Lipopolysaccharide heptosyltransferase); AKF25915.1 (Hypothetical protein); AKF24345.1 (Lipopolysaccharide heptosyltransferase); AKF25916.1 (Family 2 glycosyl transferase); AKF24346.1 (Family 2 glycosyl transferase); AKF24347.1 (ADP-heptose--LPS heptosyltransferase) -> Glycosyltransferase family 9 (heptosyltransferase), and Glycosyltransferase like family 2
AKF24758.1 (Lipoprotein); AKF24760.1 (Hypothetical protein); AKF24761.1 (Hypothetical protein); AKF24762.1 (GTP-binding protein); AKF24763.1 (Acetyltransferase); AKF24764.1 (Hypothetical protein) -> Mixed, incl. Lipopolysaccharide transport, and Septation
